Nitrogen metabolism - Capilliphycus salinus
KEGG pathway csau00910
Organism: Capilliphycus salinus (Prokaryotes > Bacteria > Cyanobacteriota > Capilliphycus)
Genes are placed on KEGG's reference pathway by orthology. The organism may not use every step.
Only part of this genome's gene assignments is listed here.
Class: Metabolism > Energy metabolism

The biological process of the nitrogen cycle is a complex interplay among different microorganisms catalyzing different reactions, where nitrogen is found in various oxidation states ranging from +5 in nitrate to -3 in ammonia. The core nitrogen cycle involves four reduction pathways and two oxidation pathways. Nitrogen fixation is the process of reducing atmospheric molecular nitrogen to ammonia, a biologically useful reduced form incorporated into amino acids and other vital compounds. The ability of fixing atmospheric nitrogen by the nitrogenase enzyme complex is present in restricted prokaryotes (diazotrophs). The other reduction pathways are assimilatory nitrate reduction and dissimilatory nitrate reduction both for conversion to ammonia, and denitrification. Denitrification is a respiration in which nitrate or nitrite is reduced as a terminal electron acceptor under low oxygen or anoxic conditions, producing gaseous nitrogen compounds (N2, NO and N2O) to the atmosphere. The two oxidation pathways are nitrification and anaerobic ammonium oxidation (anammox). Nitrification is the oxidation of ammonia (NH3) with oxygen into nitrite followed by the oxidation of nitrite into nitrate. The first step is performed by ammonia-oxidizing microorganisms (e.g., Nitrosomonas and Nitrosococcus) and the second step by nitrite-oxidizing microorganisms (e.g., Nitrobacter). Anammox is a biochemical process of oxidizing ammonium (NH4+) into dinitrogen gas (N2) using nitrite as an electron acceptor. It occurs in the anammoxosome, a membrane bound compartment inside the cytoplasm, of anammox bacteria (e.g., Planctomycetes).

Reactions:
Nitrogen => Ammonia. 16 ATP + Nitrogen + 8 Reduced ferredoxin + 8 H+ + 16 H2O <=> 16 Orthophosphate + 16 ADP + 8 Oxidized ferredoxin + 2 Ammonia + Hydrogen (R05185, EC 1.18.6.1). Catalysed by nitrogenase molybdenum-iron protein alpha chain: nifD (ACL6C3_10400); nitrogenase iron protein NifH: nifH (ACL6C3_10405).
Ammonia => L-Glutamine. ATP + L-Glutamate + Ammonia <=> ADP + Orthophosphate + L-Glutamine (R00253, EC 6.3.1.2). Catalysed by glutamine synthetase: glnA (ACL6C3_06500).
L-Glutamine => L-Glutamate. 2 L-Glutamate + 2 Oxidized ferredoxin <=> L-Glutamine + 2-Oxoglutarate + 2 Reduced ferredoxin + 2 H+ (R00021, EC 1.4.7.1). Catalysed by glutamate synthase (ferredoxin): gltB (ACL6C3_30005).
Hydroxylamine => Ammonia. Ammonia + NAD+ + H2O <=> Hydroxylamine + NADH + H+ (R00143, EC 1.7.99.1). Catalysed by hydroxylamine reductase: hcp (ACL6C3_23740).
